Organism: Anaerohalosphaera lusitana. Proteins placed by automatic annotation (unreviewed entries).

Sub-pathway: CMP-3-deoxy-D-manno-octulosonate from 3-deoxy-D-manno-octulosonate and CTP
Step 1 of 1: 3-deoxy-manno-octulosonate cytidylyltransferase (EC 2.7.7.38). Genes: kpsU (STSP2_01778, A0A1U9NLZ8)
  3-deoxy-alpha-D-manno-oct-2-ulosonate + CTP = CMP-3-deoxy-beta-D-manno-octulosonate + diphosphate [RHEA:23448]

Pathway: CMP-3-deoxy-D-manno-octulosonate biosynthesis (nucleotide-sugar biosynthesis) in Anaerohalosphaera lusitana.
